Protein modification > targeting peptide maturation > mitochondrion > IMP inner mitochondrial membrane signal peptidase heterodimer > component IMP2
Brassica rapa, MapMan bin assignment (PLAZA 5.0)

Identifier: 18.11.2.1.2
Parent bin: Protein modification > targeting peptide maturation > mitochondrion > IMP inner mitochondrial membrane signal peptidase heterodimer

Genes assigned to this bin (2):
- BraA01t04324Z
- BraA05t22770Z
